Upstream protein: Calm1
Organism: Rattus norvegicus (translated from human by orthology)
Modification: phosphorylation
Evidence: text mining, prediction, high-throughput screens or automatic expansion of pathway diagrams; not curated as such by hand; the effect may be indirect
Protein name: Calmodulin-1

Proteins and sites reported downstream:
Becn1: Ser91 [REACH; PMID 34204710]
Calm1: Tyr100 [REACH; PMID 21236315]
Ctnnb1: Ser552 [REACH; PMID 27438855]
Dnm1l: Ser617 [REACH; PMID 25672499, 34728782]; Ser635 [REACH; PMID 25672499, 34728782]; Ser656 [REACH; PMID 33804169]
Eef2: Thr57 [REACH; PMID 22216903, 7548224]
Grin2b: Ser1303 [REACH, Sparser; PMID 21616075, 22343826]
Hdac4: Ser245 [REACH; PMID 25344550]
Mapt: Ser727 [REACH; PMID 12464279]
Mecp2: Ser421 [REACH; PMID 32944000]; Ser424 [REACH; PMID 32944000]
Myc: Ser62 [Sparser; PMID 31861674]
Myl11: Ser16 [Reactome]
Myl12b: Thr19 [Reactome]; Ser20 [Reactome]
Myl9: Ser20 [Reactome]
Nfatc2: Ser270 [NCI-PID; PMID 11030334, 12021260, 15121840]
Nos1: Ser847 [REACH; PMID 32590118]
Nos3: Ser632 [NCI-PID; PMID 10376602, 10376603, 10908731, 11978735, 12171920, 16839566]; Ser1176 [REACH; PMID 23284736, 25643147, 26901291]
Pea15: Ser104 [REACH; PMID 11702783, 23543364]; Ser116 [REACH; PMID 11702783, 23543364]
Pln: Ser16 [REACH; PMID 21447388, 24141185]; Thr17 [REACH; PMID 21447388, 29057374, 29488756]
Rlc-a: Ser20 [Reactome]
Smad2: Thr8 [NCI-PID; PMID 12193595, 9620846]; Thr220 [NCI-PID; PMID 12193595, 9620846]; Ser245 [NCI-PID; PMID 12193595, 9620846]; Ser250 [NCI-PID; PMID 12193595, 9620846]; Ser255 [NCI-PID; PMID 12193595, 9620846]
Th: Ser19 [REACH; PMID 33456492]; Ser40 [REACH; PMID 33456492]
Vim: Ser39 [REACH; PMID 34087674]